Coenzyme metabolism > tetrahydrofolate metabolism > tetrahydrofolate (THF) interconversions > 5-formyl-THF cycloligase
Sequoiadendron giganteum, MapMan bin assignment (PLAZA 5.0)

Identifier: 7.5.7.5
Parent bin: Coenzyme metabolism > tetrahydrofolate metabolism > tetrahydrofolate (THF) interconversions

Genes assigned to this bin (2):
- SEGI_36548
- SEGI_02343
